Glycerol degradation via glycerol kinase pathway in Paenibacillus methanolicus

Class: Polyol metabolism. Proteins placed by automatic annotation (unreviewed entries).

Sub-pathway: sn-glycerol 3-phosphate from glycerol
Step 1 of 1: glycerol kinase (EC 2.7.1.30). Genes: glpK (BCM02_112143, A0A5S5BWZ6)
  glycerol + ATP = sn-glycerol 3-phosphate + ADP + H(+) [RHEA:21644]

Sub-pathway: glycerone phosphate from sn-glycerol 3-phosphate (anaerobic route)
Step 1 of 1: glycerol-3-phosphate dehydrogenase (EC 1.1.5.3). Genes: BCM02_112144 (A0A5S5BT91)
  a quinone + sn-glycerol 3-phosphate = dihydroxyacetone phosphate + a quinol [RHEA:18977]
